One subsystem of 16bestgem Ectocarpus fasciculatus MALE, a genome-scale metabolic model of Ectocarpus fasciculatus: 7 reactions and 27 genes.

reaction | equation | compartment | EC | gene rule | PMID
(S)-Malate hydro-lyase | (S)-malate <-> fumarate + H2O | cytosol | - | (E_fasciculatus_M_contig34_11075_1) or (E_fasciculatus_M_contig81_17848_1) or (E_fasciculatus_M_contig39_11977_1) or (E_fasciculatus_M_contig128_2521_1) | -
RXN-14971 | an electron-transfer quinone + succinate <-> an electron-transfer quinol + fumarate | cytosol | - | (E_fasciculatus_M_contig73_16992_1) or (E_fasciculatus_M_contig162_4638_1) or (E_fasciculatus_M_contig21_7019_1) or (E_fasciculatus_M_contig73_16993_1) or (E_fasciculatus_M_contig98_19075_1) | -
Beta-ketoglutaric-isocitric carboxylase | D-threo-isocitrate + NAD+ -> 2-oxoglutarate + CO2 + NADH | cytosol | - | (E_fasciculatus_M_contig248_8222_1) or (E_fasciculatus_M_contig266_8895_1) or (E_fasciculatus_M_contig266_8895_1 and E_fasciculatus_M_contig266_8896_1) or (E_fasciculatus_M_contig266_8896_1) or (E_fasciculatus_M_contig203_6755_1) | -
2-oxoglutarate dehydrogenase complex | 2-oxoglutarate + CoA + NAD+ -> succinyl-CoA + CO2 + NADH | cytosol | - | (E_fasciculatus_M_contig264_8830_1) or (E_fasciculatus_M_contig224_7527_1) or (E_fasciculatus_M_contig208_6879_1) or (E_fasciculatus_M_contig31_10416_1) | -
Succinate:CoA ligase (ADP-forming) | succinate + CoA + ATP <-> succinyl-CoA + ADP + phosphate | cytosol | - | (E_fasciculatus_M_contig226_7562_1) or (E_fasciculatus_M_contig147_3695_1) | -
(S)-malate:NAD+ oxidoreductase | (S)-malate + NAD+ <-> oxaloacetate + NADH + H+ | cytosol | - | (E_fasciculatus_M_contig22_7388_1) or (E_fasciculatus_M_contig327_10815_1) or (E_fasciculatus_M_contig11_1387_1) or (E_fasciculatus_M_contig296_9740_1) or (E_fasciculatus_M_contig183_5568_1) or (E_fasciculatus_M_contig183_5568_1 and E_fasciculatus_M_contig11_1387_1) or (E_fasciculatus_M_contig242_8120_1) | -
Citrate oxaloacetate-lyase ((pro-3S)-CH2COO- -> acetyl-CoA) | acetyl-CoA + H2O + oxaloacetate -> citrate + CoA + H+ | cytosol | - | (E_fasciculatus_M_contig202_6720_1) or (E_fasciculatus_M_contig137_3091_1) | -

Subsystem: TCA cycle II (plants and fungi)